# Protein translocation

Organism: Carpinus fangiana
Source: MapMan bin assignment (PLAZA 5.0)

Protein translocation > chloroplast (33):
Cfa001871, Cfa002292, Cfa003671, Cfa004204, Cfa004913, Cfa005211, Cfa005580, Cfa005941, Cfa006425, Cfa008658, Cfa009072, Cfa009268, Cfa011479, Cfa011547, Cfa011800, Cfa012217, Cfa012218, Cfa013013, Cfa013048, Cfa013135, Cfa013538, Cfa013873, Cfa014548, Cfa015164, Cfa015652,
Cfa015814, Cfa016265, Cfa016268, Cfa017133, Cfa018545, Cfa018937, Cfa020386, Cfa020388

Protein translocation > mitochondrion (29):
Cfa001291 Cfa002479 Cfa003180 Cfa003560 Cfa004963 Cfa005584 Cfa006406 Cfa006407 Cfa007228 Cfa008557 Cfa009366 Cfa011504 Cfa011755 Cfa012194 Cfa013431 Cfa014780 Cfa016018 Cfa016649 Cfa016899 Cfa017379 Cfa018742 Cfa019344 Cfa020209 Cfa020678 Cfa020735
Cfa021012 Cfa023961 Cfa024019 Cfa026408

Protein translocation > endoplasmic reticulum (24):
Cfa000652, Cfa001843, Cfa001952, Cfa002338, Cfa006455, Cfa009179, Cfa009302, Cfa009777, Cfa010217, Cfa011139, Cfa011350, Cfa018712, Cfa018789, Cfa019431, Cfa019548, Cfa019630, Cfa019929, Cfa020818, Cfa022335, Cfa022626, Cfa023211, Cfa023647, Cfa024612, Cfa027271

Protein translocation > peroxisome (20):
Cfa000612, Cfa018014, Cfa019114, Cfa014439, Cfa024504, Cfa002106, Cfa016972, Cfa005990, Cfa012719, Cfa020754, Cfa024256, Cfa015215, Cfa027250, Cfa004426, Cfa006373, Cfa001810, Cfa026932, Cfa026082, Cfa019127, Cfa022446

Protein translocation > nucleus (69):
Cfa000265 Cfa000886 Cfa001325 Cfa001895 Cfa001896 Cfa002057 Cfa002745 Cfa003371 Cfa003503 Cfa003788 Cfa004218 Cfa005187 Cfa005285 Cfa005511 Cfa005848 Cfa006141 Cfa006349 Cfa006495 Cfa006679 Cfa006720 Cfa007219 Cfa007367 Cfa007773 Cfa007774 Cfa008545
Cfa008548 Cfa008799 Cfa009332 Cfa009376 Cfa009530 Cfa009569 Cfa010501 Cfa010982 Cfa011122 Cfa011725 Cfa011726 Cfa011963 Cfa012231 Cfa012694 Cfa012815 Cfa012872 Cfa013367 Cfa015477 Cfa015610 Cfa015712 Cfa015878 Cfa016211 Cfa017147 Cfa017175 Cfa017176
Cfa017516 Cfa017660 Cfa017771 Cfa019038 Cfa019941 Cfa020780 Cfa020781 Cfa022390 Cfa022457 Cfa023102 Cfa023228 Cfa023442 Cfa023887 Cfa024721 Cfa024881 Cfa025802 Cfa025888 Cfa026182 Cfa026283

Protein translocation > plasmodesmata intercellular trafficking (2):
Cfa017112, Cfa017731

Identifier: 23
Child terms with annotated genes: Protein translocation > chloroplast (33); Protein translocation > mitochondrion (29); Protein translocation > endoplasmic reticulum (24); Protein translocation > peroxisome (20); Protein translocation > nucleus (69); Protein translocation > plasmodesmata intercellular trafficking (2)
